Organism: Solanum tuberosum
Source: MapMan bin assignment (Mercator4 v7, UniTato)

Transcriptional regulatory module (6):
Soltu.DM.04G003730, Soltu.DM.05G013410, Soltu.DM.01G000210, Soltu.DM.04G004020, Soltu.DM.01G000200, Soltu.DM.07G006840

Regulatory protein *(OCTOPUS) (3):
Soltu.DM.10G022820, Soltu.DM.06G032010, Soltu.DM.09G000630

MapMan bin: Plant organogenesis > vascular system formation > phloem differentiation > coordination
Identifier: 29.4.3.1
Parent bin: Plant organogenesis > vascular system formation > phloem differentiation
Child terms with annotated genes: Plant organogenesis > vascular system formation > phloem differentiation > coordination > transcriptional regulatory module (6); Plant organogenesis > vascular system formation > phloem differentiation > coordination > regulatory protein *(OCTOPUS) (3)
